Pathway: Protein export - Staphylococcus warneri
KEGG pathway swa03060
Organism: Staphylococcus warneri (Prokaryotes > Bacteria > Bacilli > Staphylococcus)
The steps and any description are KEGG's general ones. This genome's genes are matched to them by orthology.
Class: Genetic Information Processing > Folding, sorting and degradation

The protein export is the active transport of proteins from the cytoplasm to the exterior of the cell, or to the periplasmic compartment in Gram-negative bacteria. The sec dependent pathway is the general protein export system that transports newly synthesized proteins into or across the cell membrane. The translocation channel is formed from a conserved trimeric membrane protein complex, called the Sec61/SecY complex. The twin-arginine translocation (Tat) pathway is another protein transport system that transports folded proteins in bacteria, archaea, and chloroplasts. Many Tat systems comprise three functionally different membrane proteins, TatA, TatB, and TatC, but TatA and TatE seem to have overlapping functions, with TatA having by far the more important role.

Genes:
secY (A284_00695): preprotein translocase subunit SecY [K03076]
secY (A284_03415): preprotein translocase subunit SecY [K03076]
secE (A284_10670): preprotein translocase subunit SecE [K03073]
secG (A284_09410): preprotein translocase subunit SecG [K03075]
A284_05560: bifunctional preprotein translocase subunit SecD/SecF [K12257]
A284_05555: preprotein translocase subunit YajC [K03210]
A284_02275: hypothetical protein [K03217]
A284_04015: hypothetical protein [K03217]
A284_00675: preprotein translocase subunit SecA [K03070; EC 7.4.2.8]
A284_09545: preprotein translocase subunit SecA [K03070; EC 7.4.2.8]
A284_07430: signal recognition particle protein [K03106; EC 3.6.5.4]
A284_07440: signal recognition particle-docking protein FtsY [K03110]
A284_02650: Sec-independent protein translocase protein [K03116]
A284_02645: putative Sec-independent protein translocase protein [K03118]
A284_08890: type-1 signal peptidase 1B [K03100; EC 3.4.21.89]
A284_08895: type-I signal peptidase [K03100; EC 3.4.21.89]
A284_11585: signal peptidase I [K03100; EC 3.4.21.89]
lspA (A284_07635): lipoprotein signal peptidase [K03101; EC 3.4.23.36]
